Path2Models BMID000000142025: Caprolactam degradation
Organism: Collimonas fungivorans (strain Ter331)
3 reactions and 6 genes.
The model assigns no subsystems; reactions are grouped by the KEGG pathway of their KEGG reaction, so a group may be only a fragment of its pathway. Arrows are two-way because the pipeline did not curate directions.

1. (3S)-3-hydroxyacyl-CoA hydro-lyase, EC 4.2.1.17
   H2O + 2,3-didehydroadipoyl-CoA <=> 3-hydroxyadipyl-CoA  (intracellular)
   Genes: CFU_0708 or CFU_2001 or CFU_1211
   KEGG R06942

2. (S)-3-hydroxyacyl-CoA:NAD+ oxidoreductase, EC 1.1.1.157, 1.1.1.35
   H(+) + NADH(2-) + 3-oxoadipyl-CoA(5-) <=> 3-hydroxyadipyl-CoA + NAD(+)  (intracellular)
   Genes: CFU_1211 or MetaCyc_GJNH_3092_MONOMER
   KEGG R06941

3. 6-oxohexanoate:NADP oxidoreductase, EC 1.2.1.4, 1.2.1.63
   H2O + NADP(+) + 6-oxohexanoate <=> 2 H(+) + adipate(2-) + NADPH  (intracellular)
   Genes: CFU_0233 or CFU_1308
   KEGG R05099